# Secondary Metabolites: Glyoxylate Cycle (SMP0449113)

Organism: Raoultella planticola
Category: Metabolite Pathway / Metabolic
Propagated by homology from SMP0000983

## Summary
The glyoxylate cycle starts with the interaction of Acetyl-Coa with a water molecule and Oxalacetic acid interact through a Citrate synthase resulting in a release of a coenzyme a and citric acid. The citric acid gets dehydrated through a citrate hydro-lyase resulting in the release of a water molecule and cis-Aconitic acid. The cis-Aconitic acid is then hydrated in an reversible reaction through an aconitate hydratase resulting in an Isocitric acid. The isocitric acid then interacts in a reversible reaction through isocitrate lyase resulting in the release of a succinic acid and a glyoxylic acid. The glyoxylic acid then reacts in a reversible reaction with an acetyl-coa, and a water molecule in a reversible reaction, resulting in a release of a coenzyme A, a hydrogen ion and an L-malic acid. The L-malic acid interacts in a reversible reaction through a NAD driven malate dehydrogenase resulting in the release of NADH, a hydrogen ion and an Oxalacetic acid.

## Reactions among these elements
1. Glyoxylic acid + Water + Acetyl-CoA => Coenzyme A + Hydrogen Ion + L-Malic acid; catalyst: Malate synthase
2. Oxalacetic acid + Water + Acetyl-CoA => Citric acid + Coenzyme A + Hydrogen Ion; catalyst: citrate synthase
3. Oxalacetic acid => Citric acid
4. cis-Aconitic acid => trans-Aconitic acid

## Proteins
Uncharacterized protein; Citrate synthase; 3-isopropylmalate dehydratase large subunit; Autoinducer 2 kinase LsrK

## Genes in the diagram
NCTC12998_05335, leuC, aceB

## Compounds and other labels in the diagram
Acetyl-CoA; cis-Aconitic acid; Citric acid; Coenzyme A; Glyoxylic acid; Hydrogen Ion; Hydroxypropanedioic acid; Isocitric acid; L-Malic acid; Magnesium; Malate ; NAD; NADH; Oxalacetic acid; Succinic acid; trans-Aconitic acid; Water